Organism: Brassica napus
Source: MapMan bin assignment (PLAZA 5.0)

Genes assigned to this bin (2):
- C09p73160
- A10p32330

MapMan bin: Lipid metabolism > lipid A biosynthesis > 3-deoxy-D-manno-octulosonic acid (Kdo) transferase (KdtA)
Identifier: 5.6.6
Parent bin: Lipid metabolism > lipid A biosynthesis
